A KEGG organism pathway
Organism: Bacillus rossius redtenbacheri (Eukaryotes > Animals > Insects > other Insecta)
Projected from a reference pathway through KEGG orthologs, so not all of it need apply to this organism.

[Genes]
  134539251: proteasome subunit alpha type-1-like [K02725; EC 3.4.25.1]
  Prosalpha2 (134530679): proteasome subunit alpha type-2 [K02726; EC 3.4.25.1]
  Prosalpha7 (134528294): proteasome subunit alpha type-3 [K02727; EC 3.4.25.1]
  Prosalpha3 (134530597): proteasome subunit alpha type-4 [K02728; EC 3.4.25.1]
  Prosalpha5 (134540075): proteasome subunit alpha type-5 [K02729; EC 3.4.25.1]
  134537377: proteasome subunit alpha type-6-like [K02730; EC 3.4.25.1]
  Prosalpha4 (134532235): proteasome subunit alpha type-7 [K02731; EC 3.4.25.1]
  Prosbeta6 (134534945): proteasome subunit beta type-1 [K02732; EC 3.4.25.1]
  134533906: proteasome subunit beta type-2-like [K02734; EC 3.4.25.1]
  134543120: proteasome subunit beta type-2-like [K02734; EC 3.4.25.1]
  Prosbeta3 (134528315): proteasome subunit beta type-3 [K02735; EC 3.4.25.1]
  Prosbeta7 (134534350): proteasome subunit beta type-4 [K02736; EC 3.4.25.1]
  134528016: proteasome subunit beta type-5-like [K02737; EC 3.4.25.1]
  Prosbeta1 (134531842): proteasome subunit beta type-6 [K02738; EC 3.4.25.1]
  Prosbeta2 (134537795): proteasome subunit beta type-7 [K02739; EC 3.4.25.1]
  Rpn1 (134542609): 26S proteasome regulatory subunit N1 [K03028]
  Rpn10 (134535967): 26S proteasome regulatory subunit N10 [K03029]
  Rpn11 (134543161): 26S proteasome regulatory subunit N11 [K03030]
  Rpn12 (134528455): 26S proteasome regulatory subunit N12 [K03031]
  Rpn2 (134537617): 26S proteasome regulatory subunit N2 [K03032]
  Rpn3 (134542393): 26S proteasome regulatory subunit N3 [K03033]
  Rpn5 (134535497): 26S proteasome regulatory subunit N5 [K03035]
  Rpn6 (134534074): 26S proteasome regulatory subunit N6 [K03036]
  Rpn7 (134529774): 26S proteasome non-ATPase regulatory subunit 6 [K03037]
  Rpn8 (134534885): 26S proteasome regulatory subunit N8 [K03038]
  Rpn9 (134536034): 26S proteasome regulatory subunit N9 [K03039]
  Rpt1 (134536775): 26S proteasome regulatory subunit T1 [K03061]
  Rpt2 (134530209): 26S proteasome regulatory subunit T2 [K03062]
  134535125: 26S proteasome regulatory subunit T3 [K03063]
  134538695: 26S proteasome regulatory subunit T4 [K03064]
  Rpt5 (134540380): 26S proteasome regulatory subunit T5 [K03065]
  Rpt6 (134536666): 26S proteasome regulatory subunit T6 [K03066]
  134530151: 26S proteasome regulatory subunit N13 [K06691]
  134535977: 26S proteasome regulatory subunit N4 [K06693]
  134535818: proteasome activator subunit 4 [K06699]
  Pomp (134539622): proteasome maturation protein [K11599]

The pathway described above: Proteasome - Bacillus rossius redtenbacheri
KEGG pathway bror03050
Class: Genetic Information Processing > Folding, sorting and degradation
